Organism: Glycine max
Source: MapMan bin assignment (MapMan store resource 533)

Regulatory (1):
- LOC102666603 (protein SIEL)

Regulatory (3):
LOC100816773, LOC100799930, LOC100806411

MapMan bin: Protein translocation > plasmodesmata intercellular trafficking
Identifier: 23.6
Parent bin: Protein translocation
Child terms with annotated genes: Protein translocation > plasmodesmata intercellular trafficking > regulatory protein (SIEL) (1); Protein translocation > plasmodesmata intercellular trafficking > regulatory protein (MPB2C) (3)
